Acetoin degradation in Streptomyces curacoi

Class: Ketone degradation. Proteins placed by automatic annotation (unreviewed entries).

Other members. Genes: AQI70_20215 (A0A117P724)
